# Naphthalene degradation - Agrobacterium vitis VAT03-9
KEGG pathway avv00626
Organism: Agrobacterium vitis VAT03-9 (Prokaryotes > Bacteria > Alphaproteobacteria > Agrobacterium)
The steps and any description are KEGG's general ones. This genome's genes are matched to them by orthology.
Class: Metabolism > Xenobiotics biodegradation and metabolism

## Reactions
* 1-Hydroxymethylnaphthalene => 1-Naphthaldehyde. 1-Hydroxymethylnaphthalene + NAD+ <=> 1-Naphthaldehyde + NADH + H+ (R06917, EC 1.1.1.1). Catalysed by S-(hydroxymethyl)glutathione dehydrogenase / alcohol dehydrogenase: adhC (RvVAT039_00110); alcohol dehydrogenase, propanol-preferring: adhP (RvVAT039_40940), RvVAT039_pl10680.
* (2-Naphthyl)methanol => 2-Naphthaldehyde. (2-Naphthyl)methanol + NAD+ <=> 2-Naphthaldehyde + NADH + H+ (R06927, EC 1.1.1.1). Catalysed by S-(hydroxymethyl)glutathione dehydrogenase / alcohol dehydrogenase: adhC; alcohol dehydrogenase, propanol-preferring: adhP, RvVAT039_pl10680.
